A KEGG organism pathway
Organism: Cnuibacter physcomitrellae (Prokaryotes > Bacteria > Actinomycetota > Cnuibacter)
Projected from a reference pathway through KEGG orthologs, so not all of it need apply to this organism.

[Reaction sequence 1 (genes listed for only part of it)]
1. Pyruvate => (R)-2-Methylmalate. Reaction R07399. No gene is listed for this step.
2. (R)-2-Methylmalate <=> 2-Methylmaleate. (R)-2-Methylmalate <=> 2-Methylmaleate + H2O (R03896, EC 4.2.1.35). Catalysed by 3-isopropylmalate/(R)-2-methylmalate dehydratase large subunit: B5808_12055; 3-isopropylmalate/(R)-2-methylmalate dehydratase small subunit: B5808_12050.
3. 2-Methylmaleate <=> D-erythro-3-Methylmalate. 2-Methylmaleate + H2O <=> D-erythro-3-Methylmalate (R03898, EC 4.2.1.35). Catalysed by 3-isopropylmalate/(R)-2-methylmalate dehydratase large subunit: B5808_12055; 3-isopropylmalate/(R)-2-methylmalate dehydratase small subunit: B5808_12050.
4. D-erythro-3-Methylmalate <=> 2-Oxobutanoate. 2-Oxobutanoate + CO2 + NADH + H+ <=> D-erythro-3-Methylmalate + NAD+ (R00994, EC 1.1.1.85). Catalysed by 3-isopropylmalate dehydrogenase: B5808_12420, B5808_17585.

[Further reactions]
  Pyruvate => (S)-2-Acetolactate. (S)-2-Acetolactate + CO2 <=> 2 Pyruvate (R00226, EC 2.2.1.6). Catalysed by acetolactate synthase I/II/III large subunit: B5808_01070, B5808_12490; acetolactate synthase I/III small subunit: B5808_12485.
  (S)-2-Acetolactate => (R)-Acetoin. (S)-2-Acetolactate <=> (R)-Acetoin + CO2 (R02948, EC 4.1.1.5). Catalysed by acetolactate decarboxylase: B5808_15680.
  Itaconate <=> Itaconyl-CoA. ATP + Itaconate + CoA <=> ADP + Orthophosphate + Itaconyl-CoA (R02404, EC 6.2.1.5). Catalysed by succinyl-CoA synthetase alpha subunit: B5808_05060; succinyl-CoA synthetase beta subunit: B5808_05055.

[Compounds on the reference map, across all species]
Pyruvate; Acetyl-CoA; L-Glutamate; 2-Oxoglutarate; Acetate; Glyoxylate; Propanoyl-CoA; 2-Oxobutanoate; cis-Aconitate; Itaconate; Itaconyl-CoA; 4-Methylene-L-glutamate; (R)-Acetoin; (3S)-Citramalyl-CoA; 4-Methylene-L-glutamine; Mesaconate; 2-Methylmaleate; trans-Aconitate; (R)-2-Methylmalate; (S)-2-Methylmalate; 2-Hydroxyglutarate; Propanoyl phosphate; L-threo-3-Methylaspartate; (S)-2-Acetolactate; L-erythro-3-Methylmalyl-CoA; 2-Methylfumaryl-CoA; L-threo-3-Methylmalate; Methyloxaloacetate; D-threo-3-Methylmalate; D-erythro-3-Methylmalate; Parapyruvate; 4-Hydroxy-4-methylglutamate; 4-Methylene-2-oxoglutarate; 4-Methyl-L-glutamate; 2-Hydroxyparaconate

This pathway is C5-Branched dibasic acid metabolism - Cnuibacter physcomitrellae.
KEGG pathway cphy00660
Class: Metabolism > Carbohydrate metabolism

[Related pathways]
  Glycolysis / Gluconeogenesis; Citrate cycle (TCA cycle); Alanine, aspartate and glutamate metabolism; Valine, leucine and isoleucine biosynthesis; Pyruvate metabolism; Propanoate metabolism; Nicotinate and nicotinamide metabolism
